KBase model GCF_001750785.1: Peptidoglycan biosynthesis
Organism: Streptomyces rubrolavendulae
7 reactions and 5 genes.
The model file names no subsystems; reactions are grouped by the subsystem or pathway that their identifiers have in BiGG, VMH, KEGG or MetaCyc, so a group may be only a fragment of its pathway.

1. Undecaprenyl-diphosphate phosphohydrolase (rxn03901_c0), EC 3.6.1.27
   H2O + Bactoprenyl diphosphate -> Phosphate + 2 H+ + Undecaprenylphosphate  (cytosol)
   Genes: A4G23_RS02910
   KEGG R05627

2. UDPMurAc(oyl-L-Ala-D-gamma-Glu-L-Lys-D-Ala-D-Ala):undecaprenyl-phosphate phospho-N-acetylmuramoyl-pentapeptide-transferase (rxn03903_c0), EC 2.7.8.13
   Undecaprenylphosphate + UDPMurAc(oyl-L-Ala-D-gamma-Glu-L-Lys-D-Ala-D-Ala) <-> UMP + MurAc(oyl-L-Ala-D-gamma-Glu-L-Lys-D-Ala-D-Ala)-diphospho- undecaprenol  (cytosol)
   Genes: A4G23_RS06255
   KEGG R05629

3. UDP-N-acetylmuramoyl-L-alanyl-gamma-D-glutamyl-meso-2,6-diaminopimeloyl-D-alanyl-D-alanine:undecaprenyl-phosphate phospho-N-acetylmuramoyl-pentapeptide-transferase (rxn03904_c0), EC 2.7.8.13
   Undecaprenylphosphate + UDP-N-acetylmuramoyl-L-alanyl-D-glutamyl-6-carboxy-L-lysyl-D-alanyl- D-alanine <-> UMP + Undecaprenyl-diphospho-N-acetylmuramoyl-L-alanyl-D-glutamyl-meso-2-6-diaminopimeloyl-D-alanyl-D-alanine  (cytosol)
   Genes: A4G23_RS06255
   KEGG R05630

4. UDP-N-acetyl-D-glucosamine:undecaprenyl-diphospho-N-acetylmuramoyl-L-alanyl-gamma-D-glutamyl-meso-2,6-diaminopimeloyl-D-alanyl-D-alanine 4-beta-N-acetylglucosaminlytransferase (rxn03408_c0), EC 2.4.1.227
   UDP-N-acetylglucosamine + Undecaprenyl-diphospho-N-acetylmuramoyl-L-alanyl-D-glutamyl-meso-2-6-diaminopimeloyl-D-alanyl-D-alanine <-> UDP + Undecaprenyl-diphospho-N-acetylmuramoyl--N-acetylglucosamine-L-ala-D-glu-meso-2-6-diaminopimeloyl-D-ala-D-ala  (cytosol)
   Genes: A4G23_RS06240
   KEGG R05032

5. Undecaprenyl-diphospho-N-acetylmuramoyl-(N-acetylglucosamine)- (rxn03409_c0), EC 6.3.1.2
   ATP + NH3 + Undecaprenyl-diphospho-N-acetylmuramoyl--N-acetylglucosamine-L-ala-D-glu-meso-2-6-diaminopimeloyl-D-ala-D-ala -> ADP + Phosphate + H+ + Undecaprenyl-diphospho-N-acetylmuramoyl-(N-acetylglucosamine)-L-alanyl-D-glutaminyl-meso-2,6-diaminopimeloyl-D-alanyl-D-alanine  (cytosol)
   Genes: A4G23_RS06770 and A4G23_RS06890

6. UDP-N-acetyl-D-glucosamine:N-acetyl-alpha-D-muramyl(oyl-L-Ala-gamma-D-Glu-L-Lys-D-Ala-D-Ala)-diphosphoundecaprenol 4-beta-N-acetylglucosaminlytransferase (rxn03933_c0), EC 2.4.1.227
   UDP-N-acetylglucosamine + MurAc(oyl-L-Ala-D-gamma-Glu-L-Lys-D-Ala-D-Ala)-diphospho- undecaprenol <-> UDP + Undecaprenyl-diphospho-N-acetylmuramoyl-(N-acetylglucosamine)-L-alanyl-gamma-D-glutamyl-L-lysyl-D-alanyl-D-alanine  (cytosol)
   Genes: A4G23_RS06240
   KEGG R05662

7. Undecaprenyl-diphospho-N-acetylmuramoyl-(N-acetylglucosamine)-L-alanyl-gamma-D-glutamyl-L-lysyl-D-alanyl-D-alanine:ammonia ligase (ADP-forming) (rxn03407_c0), EC 6.3.5.-
   ATP + NH3 + Undecaprenyl-diphospho-N-acetylmuramoyl-(N-acetylglucosamine)-L-alanyl-gamma-D-glutamyl-L-lysyl-D-alanyl-D-alanine -> ADP + Phosphate + H+ + Undecaprenyl-diphospho-N-acetylmuramoyl-(N-acetylglucosamine)-L-alanyl-D-isoglutaminyl-L-lysyl-D-alanyl-D-alanine  (cytosol)
   Genes: A4G23_RS06770 and A4G23_RS06890
   KEGG R05030

Genes: A4G23_RS06240, A4G23_RS06255, A4G23_RS06770, A4G23_RS06890, A4G23_RS02910